Protein translocation > nucleus > nucleocytoplasmic transport > nuclear pore complex (NPC) > linker subcomplex
Brassica oleracea, MapMan bin assignment (PLAZA 5.0)

Identifier: 23.5.1.1.3
Parent bin: Protein translocation > nucleus > nucleocytoplasmic transport > nuclear pore complex (NPC)
Child terms with annotated genes: Protein translocation > nucleus > nucleocytoplasmic transport > nuclear pore complex (NPC) > linker subcomplex > scaffold nucleoporin (NUP93) (2); Protein translocation > nucleus > nucleocytoplasmic transport > nuclear pore complex (NPC) > linker subcomplex > scaffold nucleoporin (NUP88) (1)

Protein translocation > nucleus > nucleocytoplasmic transport > nuclear pore complex (NPC) > linker subcomplex > scaffold nucleoporin (NUP93) (2):
BolC8t50885H, BolC4t28411H

Protein translocation > nucleus > nucleocytoplasmic transport > nuclear pore complex (NPC) > linker subcomplex > scaffold nucleoporin (NUP88) (1):
BolC9t59878H
